Organism: Solanum lycopersicum
Source: MapMan bin assignment (MapMan store resource 539)

Genes assigned to this bin (4):
- LOC101249224 (two-component response regulator-like PRR73)
- LOC101250283 (two-component response regulator-like APRR5)
- LOC101262866 (two-component response regulator-like APRR5)
- Solyc04g049670

MapMan bin: Multi-process regulation > circadian clock system > time-of-day-dependent expressed repressor (PRR)
Identifier: 27.1.4
Parent bin: Multi-process regulation > circadian clock system
